trehalose degradation II (cytosolic)

Organism: Zea mays CML228
Source: MaizeGDB_E2P2_CML228 E2P2 pathway table (computationally predicted pathway/genome database)

Reactions in order:
1. α,α-trehalose + H2O => β-D-glucopyranose + α-D-glucopyranose (EC 3.2.1.28; TREHALA-RXN; location: periplasm (sensu Gram-negative Bacteria), cytosol)
   enzyme: alpha,alpha-trehalase, encoded by Zm00022ab021000
2. D-glucopyranose + ATP => D-glucopyranose 6-phosphate + ADP + H+ (EC 2.7.1.1, 2.7.1.2; GLUCOKIN-RXN)
   enzyme: hexokinase, encoded by Zm00022ab077400, Zm00022ab122820, Zm00022ab142960, Zm00022ab155190, Zm00022ab156140, Zm00022ab288150, Zm00022ab289760, Zm00022ab298600, Zm00022ab359680, Zm00022ab369660, Zm00022ab433120, Zm00022ab445360, Zm00022ab460760

Genes (14): Zm00022ab021000, Zm00022ab077400, Zm00022ab122820, Zm00022ab142960, Zm00022ab155190, Zm00022ab156140, Zm00022ab288150, Zm00022ab289760, Zm00022ab298600, Zm00022ab359680, Zm00022ab369660, Zm00022ab433120, Zm00022ab445360, Zm00022ab460760

Identifier: PWY0-1182
Pathway class: Trehalose Degradation
Linked pathways: α,α-trehalose -> trehalose biosynthesis I; β-D-glucose 6-phosphate -> glycolysis I (from glucose 6-phosphate)
Evidence in the reference record: experimental

Summary (from the reference record of this pathway):
General information: Until recently, the existence of α,α-trehalose (a disaccharide widespread among microorganisms and invertebrates and involved in stress protection, particularly with regard to desiccation, freezing, and heat stress), in vascular plants was under debate. However, trehalose has since been shown to be present in Arabidopsis [PMID 11161063, 11520870]. Trehalase, the enzyme activity that hydrolyses α,α-trehalose, is present in all organs of higher plants, with the highest activities in flowers. In Arabidopsis, trehalase activity is present in multiple tissues and it is particularly high in flowers [PMID 11161063]. In Arabidopsis, the formation of Clubroot, a disease characterized by stunted growth and by gall formation in the root system of infected plants, resulted in a strong increase in trehalase activity in the roots (including the hypocotyls) [PMID 12118885].
